# Phytohormone action > auxin > transport > polar auxin transport system > regulatory protein *(BIG)

Organism: Solanum tuberosum
Source: MapMan bin assignment (Mercator4 v7, UniTato)

Genes assigned to this bin (1):
- Soltu.DM.02G030530

Identifier: 10.2.4.1.3
Parent bin: Phytohormone action > auxin > transport > polar auxin transport system
